Brassinosteroid biosynthesis in Morella rubra

Class: Plant hormone biosynthesis. Proteins placed by automatic annotation (unreviewed entries).

Member: 3-oxo-5alpha-steroid 4-dehydrogenase (NADP(+)) (EC 1.3.1.22). Genes: CJ030_MR5G002881 (A0A6A1VVL2)
  a 3-oxo-5alpha-steroid + NADP(+) = a 3-oxo-Delta(4)-steroid + NADPH + H(+) [RHEA:54384]
